MapMan bin: Cell cycle > mitosis and meiosis > chromatin condensation > condensin I/II complex > CAP-C/SMC4 component
Species: Arabidopsis thaliana
Database: MapMan bin assignment (Mercator4 X4, Ensembl Plants 39)
Identifier: 13.3.1.1.1
Parent bin: Cell cycle > mitosis and meiosis > chromatin condensation > condensin I/II complex

Genes assigned to this bin (1):
- SMC3 (structural maintenance of chromosome 3)
